Folate biosynthesis in Oceanospirillum beijerinckii DSM 7166
Subsystem of EMBL GEMs Oceanospirillum beijerinckii DSM 7166, a genome-scale metabolic model of Oceanospirillum beijerinckii DSM 7166. It holds 3 reactions and 2 genes.
The model file names no subsystems; reactions are grouped by the subsystem or pathway that their identifiers have in BiGG, VMH, KEGG or MetaCyc, so a group may be only a fragment of its pathway.

1. Dihydroneopterin aldolase (DHNPA_1)
   Dihydroneopterin -> Glycolaldehyde + 2 Amino 4 hydroxy 6 hydroxymethyl 7 8 dihydropteridine  (cytosol)

2. Dihydropteroate synthase (DHPS)
   4-Aminobenzoate + 2 Amino 4 hydroxy 6 hydroxymethyl 7 8 dihydropteridine -> Dihydropteroate + H2O  (cytosol)
   Genes: WP_084623910.1

3. PABB, EC 2.6.1.85
   Chorismate + Ammonium -> 4-amino-4-deoxychorismate + H2O  (cytosol)
   Genes: WP_028301828.1

Genes: WP_084623910.1, WP_028301828.1